2060067.5 (emmamglass/ProbioticsAndWomensHealth): Biotin metabolism
Organism: Chimaeribacter californicus
7 reactions and 11 genes.
The model file names no subsystems; reactions are grouped by the subsystem or pathway that their identifiers have in BiGG, VMH, KEGG or MetaCyc, so a group may be only a fragment of its pathway.
The model names genes by KEGG entries, such as ppoa:BJK05_14615. These are probably homologs, not this organism's own genes.

reaction | equation | compartment | EC | gene rule | PMID
Pimelyl-[Acyl-Carrier Protein] Methyl Ester Hydrolase | O-[S-(6-methoxycarbonylhexanoyl)pantetheine-4'-phosphoryl]-L-serine(1-) residue + H2O <-> 7-Hydroxy-7-oxoheptanoyl-[acyl-carrier protein] + Methanol | cytosol | 3.1.1.85 | ppoa:BJK05_14615 or gsu:GSU2628 | -
S-Adenosyl-L-Methionine:Malonyl-Coa O-Methyltransferase | S-Adenosyl-L-methionine + Malonyl-CoA <-> Malonyl-CoA methyl ester + S-Adenosyl-homocysteine | cytosol | 2.1.1.197 | srr:SerAS9_1281 or kba:A0U89_11015 | -
6-Carboxyhexanoyl-Coa:L-Alanine C-Carboxyhexanoyltransferase (Decarboxylating) | Pimeloyl-CoA + L-Alanine + H+ <-> 8-Amino-7-oxononanoate + CoA + CO2 | cytosol | 2.3.1.47 | smel:SM2011_a0972 or raa:Q7S_15610 | -
7,8-diaminonanoate transaminase | S-Adenosyl-L-methionine + 8-Amino-7-oxononanoate <-> S-Adenosyl-4-methylthio-2-oxobutanoate + 7-8-Diaminononanoate | cytosol | 2.6.1.62 | sof:NCTC11214_05593 | -
7,8-Diaminononanoate:carbon-dioxide cyclo-ligase | 7-8-Diaminononanoate + ATP + CO2 -> Dethiobiotin + ADP + Phosphate + 3 H+ | cytosol | 6.3.3.3 | slq:M495_11365 or sgl:SG1466 or sfj:SAMEA4384070_1369 | -
Biotin:CoA ligase (AMP-forming) | BIOT + ATP -> Biotinyl-5-AMP + PPi | cytosol | 6.2.1.11, 6.3.4.10, 6.3.4.11 | raq:Rahaq2_4257 | -
Biotinyl-5'-AMP:apo-[carboxylase] ligase (AMP-forming) | Apo-[carboxylase] + Biotinyl-5-AMP <-> AMP + 2 H+ + Holo-[carboxylase] | cytosol | 6.3.4.10, 6.3.4.11, 6.3.4.15 | raq:Rahaq2_4257 | -

Genes: slq:M495_11365, sgl:SG1466, sfj:SAMEA4384070_1369, ppoa:BJK05_14615, gsu:GSU2628, srr:SerAS9_1281, kba:A0U89_11015, smel:SM2011_a0972, raa:Q7S_15610, sof:NCTC11214_05593, raq:Rahaq2_4257